UDP-alpha-D-xylose biosynthesis in Solilutibacter silvestris

Class: Nucleotide-sugar biosynthesis. Proteins placed by automatic annotation (unreviewed entries).

Other members. Genes: Lysil_1501 (A0A2K1PX06)
